DUMP biosynthesis in Tessaracoccus oleiagri

Class: Pyrimidine metabolism. Proteins placed by automatic annotation (unreviewed entries).

Sub-pathway: dUMP from dCTP
Step 1 of 1: dCTP deaminase (dUMP-forming) (EC 3.5.4.30). Genes: dcd (SAMN04488242_0793, A0A1G9I8Q3)
  dCTP + 2 H2O = dUMP + NH4(+) + diphosphate [RHEA:19205]

Sub-pathway: dUMP from dCTP (dUTP route)
Step 2 of 2: dUTP diphosphatase (EC 3.6.1.23). Genes: dut (SAMN04488242_2692, A0A1G9ML37)
  dUTP + H2O = dUMP + diphosphate + H(+) [RHEA:10248]
